A KEGG organism pathway
Organism: Meriones unguiculatus (Mongolian gerbil) (Eukaryotes > Animals > Mammals > Rodents)
Derived from the reference map by orthology, which does not show that the pathway is active here.

[Interactions and regulation (reference wiring, genes placed by orthology)]
Egf activates Egfr group (Egfr, Pdgfra, Pdgfrb, Kit).
Egfr group activates Grb2, Shc1 group (Shc1, Shc2, Shc3, Shc4), Gab1/Gab2, Ptpn11 and Pik3cb group (Pik3cb, Pik3ca, Pik3cd, Pik3r2, Pik3r1, Pik3r3).
Shc1 group activates Sos1/Sos2.
Sos1/Sos2 activates Hras group (Hras, Kras, Nras, Mras, Rras, Rras2, 110544642 [NRAS]).
Hras group activates Ralgds.
Ralgds activates Rala/Ralb.
Rala/Ralb activates Pld1/Pld2.
Pld1/Pld2 activates Phosphatidate.
Phosphatidate activates Mtor, Sphk2/Sphk1, Raf1 and Pip5k1c/Pip5k1a/Pip5k1b.
Raf1 activates Map2k1/Map2k2 by phosphorylation.
Map2k1/Map2k2 activates Mapk3/Mapk1 by phosphorylation.
Sphk2/Sphk1 activates Sphingosine 1-phosphate.
Pip5k1c/Pip5k1a/Pip5k1b activates 1-Phosphatidyl-D-myo-inositol 4,5-bisphosphate.
1-Phosphatidyl-D-myo-inositol 4,5-bisphosphate activates Pld1/Pld2.
Grb2 activates Sos1/Sos2.
Ptpn11 activates Sos1/Sos2.
Gab1/Gab2 activates Sos1/Sos2.
Pik3cb group activates Phosphatidylinositol-3,4,5-trisphosphate.
Phosphatidylinositol-3,4,5-trisphosphate activates Akt2/Akt1/Akt3, Arf1/Arf6/110545639 [ARF1_2] and Rhoa/110540728 [RHOA].
Akt2/Akt1/Akt3 inhibits Tsc1/Tsc2 by phosphorylation.
Tsc1/Tsc2 inhibits Rheb.
Rheb activates Mtor.
Rhoa/110540728 [RHOA] activates Pld1/Pld2.
Arf1/Arf6/110545639 [ARF1_2] activates Pld1/Pld2.
Pdgfa group (Pdgfa, Pdgfb, Pdgfd, Pdgfc) activates Egfr group.
Kitlg activates Egfr group.
Ins activates Egfr group.
Plcg1/Plcg2 activates D-myo-Inositol 1,4,5-trisphosphate and Diacylglycerol.
Diacylglycerol activates Prkca.
Prkca activates Pld1/Pld2.
F2 activates Agtr1 group (Agtr1, F2r, Grm1, Grm2, Grm3, Grm4, Grm5, Grm6, Grm7, Grm8, Avpr1a, Avpr1b, Avpr2, Lpar1, Lpar2, Lpar3, Lpar4, Lpar5, Lpar6, Ptgfr, 110539373 [AGTR1], 110539563 [CXCR1]).
Agtr1 group indirectly activates Plcb2 group (Plcb2, Plcb3, Plcb1, 110563159 [PLCB]).
Agtr1 group activates Gna12, Gna13 and 110563608 [GNAS].
Gna12 activates Ptk2b.
Ptk2b activates Rhoa/110540728 [RHOA].
Plcb2 group activates Diacylglycerol.
110563608 [GNAS] activates Adcy1 group (Adcy1, Adcy2, Adcy3, Adcy4, Adcy5, Adcy6, Adcy7, Adcy8, Adcy9).
Adcy1 group activates 3',5'-Cyclic AMP.
3',5'-Cyclic AMP activates Rapgef3/Rapgef4.
Rapgef3/Rapgef4 activates Rras/Rras2.
Rras/Rras2 activates Pld1/Pld2.
Gna13 activates Pik3cg/Pik3r5/Pik3r6.
Pik3cg/Pik3r5/Pik3r6 activates Phosphatidylinositol-3,4,5-trisphosphate.
Phosphatidylinositol-3,4,5-trisphosphate activates Cyth4 group (Cyth4, Cyth1, Cyth2, Cyth3).
Cyth4 group activates Arf1/110545639 [ARF1_2].
Arf1/110545639 [ARF1_2] activates Pld1/Pld2.
Agt activates Agtr1 group.
Fcer1a/Ms4a2/Fcer1g activates Fyn and Syk.
Fyn activates Gab2 by phosphorylation.
Gab2 activates Pik3cb group.
Syk activates Gab2 by phosphorylation.
Avp activates Agtr1 group.
Prostaglandin F2alpha activates Agtr1 group.
1-Acyl-sn-glycerol 3-phosphate activates Agtr1 group.
L-Glutamate activates Agtr1 group.

[Genes]
Pip5k1c (110548510): phosphatidylinositol 4-phosphate 5-kinase type-1 gamma isoform X1 [K00889; EC 2.7.1.68]
Pip5k1a (110560780): phosphatidylinositol 4-phosphate 5-kinase type-1 alpha isoform X3 [K00889; EC 2.7.1.68]
Pip5k1b (110561260): phosphatidylinositol 4-phosphate 5-kinase type-1 beta [K00889; EC 2.7.1.68]
Dgkk (110541921): diacylglycerol kinase kappa [K00901; EC 2.7.1.107]
Dgkg (110548112): diacylglycerol kinase gamma isoform X1 [K00901; EC 2.7.1.107]
Dgki (110549235): diacylglycerol kinase iota isoform X8 [K00901; EC 2.7.1.107]
Dgkz (110549869): diacylglycerol kinase zeta isoform X3 [K00901; EC 2.7.1.107]
Dgkd (110552947): diacylglycerol kinase delta isoform X1 [K00901; EC 2.7.1.107]
Dgke (110555549): diacylglycerol kinase epsilon isoform X1 [K00901; EC 2.7.1.107]
Dgkq (110557436): diacylglycerol kinase theta [K00901; EC 2.7.1.107]
Dgka (110559400): diacylglycerol kinase alpha isoform X1 [K00901; EC 2.7.1.107]
Dgkb (110560058): diacylglycerol kinase beta isoform X1 [K00901; EC 2.7.1.107]
Dgkh (110561256): diacylglycerol kinase eta isoform X5 [K00901; EC 2.7.1.107]
Pik3cb (110548394): phosphatidylinositol 4,5-bisphosphate 3-kinase catalytic subunit beta isoform isoform X1 [K00922; EC 2.7.1.153]
Pik3ca (110556252): phosphatidylinositol 4,5-bisphosphate 3-kinase catalytic subunit alpha isoform [K00922; EC 2.7.1.153]
Pik3cd (110565112): phosphatidylinositol 4,5-bisphosphate 3-kinase catalytic subunit delta isoform isoform X1 [K00922; EC 2.7.1.153]
Plpp2 (110551382): phospholipid phosphatase 2 isoform X1 [K01080; EC 3.1.3.4, 3.1.3.113, 3.1.3.114, 3.1.3.115]
Plpp3 (110556364): phospholipid phosphatase 3 isoform X1 [K01080; EC 3.1.3.4, 3.1.3.113, 3.1.3.114, 3.1.3.115]
Plpp1 (110558764): phospholipid phosphatase 1 isoform X1 [K01080; EC 3.1.3.4, 3.1.3.113, 3.1.3.114, 3.1.3.115]
Pld1 (110553679): phospholipase D1 isoform X1 [K01115; EC 3.1.4.4]
Pld2 (110557322): phospholipase D2 [K01115; EC 3.1.4.4]
Plcg1 (110552794): 1-phosphatidylinositol 4,5-bisphosphate phosphodiesterase gamma-1 isoform X1 [K01116; EC 3.1.4.11]
F2 (110549882): prothrombin isoform X1 [K01313; EC 3.4.21.5]
Dnm1 (110560648): dynamin-1 isoform X9 [K01528; EC 3.6.5.5]
Dnm3 (110564792): dynamin-3 isoform X1 [K01528; EC 3.6.5.5]
Pik3r2 (110549145): phosphatidylinositol 3-kinase regulatory subunit beta [K02649]
Pik3r1 (110553683): phosphatidylinositol 3-kinase regulatory subunit alpha isoform X1 [K02649]
Pik3r3 (110563512): phosphatidylinositol 3-kinase regulatory subunit gamma isoform X1 [K02649]
Prkca (110555335): protein kinase C alpha type [K02677; EC 2.7.11.13]
Hras (110553931): GTPase HRas isoform X1 [K02833]
Sos1 (110547073): son of sevenless homolog 1 isoform X1 [K03099]
Sos2 (110556913): son of sevenless homolog 2 isoform X1 [K03099]
F2r (110551097): proteinase-activated receptor 1 [K03914]
110539373: type-1 angiotensin II receptor [K04166]
Agtr1 (110563019): type-1 angiotensin II receptor [K04166]
110539563: C-X-C chemokine receptor type 1-like [K04175]
Avpr1a (110566283): vasopressin V1a receptor [K04226]
Avpr1b (110550304): vasopressin V1b receptor [K04227]
Avpr2 (110560452): arginine vasopressin receptor 2 [K04228]
Ptgfr (110564899): prostaglandin F2-alpha receptor [K04262]
Lpar6 (110553593): lysophosphatidic acid receptor 6 [K04273]
Lpar4 (110541171): lysophosphatidic acid receptor 4 [K04275]
Lpar1 (110554214): lysophosphatidic acid receptor 1 isoform X1 [K04289]
Lpar2 (110549164): lysophosphatidic acid receptor 2 [K04291]
Lpar3 (110558300): lysophosphatidic acid receptor 3 isoform X1 [K04294]
Gna12 (110554732): guanine nucleotide-binding protein subunit alpha-12 isoform X2 [K04346]
Rapgef4 (110554362): rap guanine nucleotide exchange factor 4 isoform X1 [K04351]
Egf (110553196): pro-epidermal growth factor [K04357]
Pdgfa (110550699): platelet-derived growth factor subunit A isoform X3 [K04359]
Egfr (110539539): epidermal growth factor receptor [K04361; EC 2.7.10.1]
Pdgfra (110558105): platelet-derived growth factor receptor alpha [K04363; EC 2.7.10.1]
Grb2 (110547825): growth factor receptor-bound protein 2 [K04364]
Raf1 (110550814): RAF proto-oncogene serine/threonine-protein kinase isoform X2 [K04366; EC 2.7.11.1]
Map2k1 (110559000): dual specificity mitogen-activated protein kinase kinase 1 [K04368; EC 2.7.12.2]
Map2k2 (110555605): dual specificity mitogen-activated protein kinase kinase 2 isoform X1 [K04369; EC 2.7.12.2]
Mapk3 (110547978): mitogen-activated protein kinase 3 [K04371; EC 2.7.11.24]
Mapk1 (110553796): mitogen-activated protein kinase 1 isoform X2 [K04371; EC 2.7.11.24]
Akt2 (110556719): RAC-beta serine/threonine-protein kinase isoform X1 [K04456; EC 2.7.11.1]
Akt1 (110558966): RAC-alpha serine/threonine-protein kinase [K04456; EC 2.7.11.1]
Akt3 (110564898): RAC-gamma serine/threonine-protein kinase isoform X1 [K04456; EC 2.7.11.1]
110540728: transforming protein RhoA-like isoform X1 [K04513]
Rhoa (110565123): transforming protein RhoA isoform X2 [K04513]
Ins (110547298): insulin [K04526]
Grm1 (110566206): metabotropic glutamate receptor 1 isoform X1 [K04603]
Grm5 (110539846): metabotropic glutamate receptor 5 isoform X1 [K04604]
Grm2 (110560900): metabotropic glutamate receptor 2 [K04605]
Grm3 (110555235): metabotropic glutamate receptor 3 [K04606]
Grm4 (110543779): metabotropic glutamate receptor 4 [K04607]
Grm6 (110559093): metabotropic glutamate receptor 6 [K04608]
Grm7 (110542286): metabotropic glutamate receptor 7 [K04609]
Grm8 (110566052): metabotropic glutamate receptor 8 [K04610]
110563608: guanine nucleotide-binding protein G(s) subunit alpha [K04632]
Gna13 (110560037): guanine nucleotide-binding protein subunit alpha-13 [K04639]
Sphk2 (110550495): sphingosine kinase 2 isoform X1 [K04718; EC 2.7.1.91]
Sphk1 (110564670): sphingosine kinase 1 isoform X5 [K04718; EC 2.7.1.91]
Pdgfrb (110546695): platelet-derived growth factor receptor beta [K05089; EC 2.7.10.1]
Kit (110565064): mast/stem cell growth factor receptor Kit isoform X1 [K05091; EC 2.7.10.1]
Avp (110558619): arginine vasopressin [K05242]
Pdgfd (110540260): platelet-derived growth factor D isoform X1 [K05450]
Pdgfc (110542507): platelet-derived growth factor C isoform X1 [K05450]
Kitlg (110559281): kit ligand isoform X1 [K05461]
Fyn (110561016): tyrosine-protein kinase Fyn isoform X3 [K05703; EC 2.7.10.2]
Syk (110552352): tyrosine-protein kinase SYK isoform X1 [K05855; EC 2.7.10.2]
Plcb2 (110550598): 1-phosphatidylinositol 4,5-bisphosphate phosphodiesterase beta-2 isoform X1 [K05858; EC 3.1.4.11]
Plcb3 (110551595): 1-phosphatidylinositol 4,5-bisphosphate phosphodiesterase beta-3 [K05858; EC 3.1.4.11]
Plcb1 (110555720): 1-phosphatidylinositol 4,5-bisphosphate phosphodiesterase beta-1 isoform X1 [K05858; EC 3.1.4.11]
110563159: 1-phosphatidylinositol 4,5-bisphosphate phosphodiesterase beta-4 isoform X1 [K05858; EC 3.1.4.11]
Plcg2 (110550263): 1-phosphatidylinositol 4,5-bisphosphate phosphodiesterase gamma-2 [K05859; EC 3.1.4.11]
Ptk2b (110559230): protein-tyrosine kinase 2-beta isoform X1 [K05871; EC 2.7.10.2]
Shc1 (110551574): SHC-transforming protein 1 isoform X1 [K06279]
Mtor (110548161): serine/threonine-protein kinase mTOR [K07203; EC 2.7.11.1]
Tsc1 (110550703): hamartin isoform X1 [K07206]
Tsc2 (110553023): tuberin isoform X1 [K07207]
Rheb (110565714): GTP-binding protein Rheb [K07208]
Ptpn11 (110546380): tyrosine-protein phosphatase non-receptor type 11 isoform X1 [K07293; EC 3.1.3.48]
Kras (110558913): GTPase KRas isoform X1 [K07827]
110544642: GTPase NRas [K07828]
Nras (110544765): GTPase NRas [K07828]
Rras (110546864): ras-related protein R-Ras isoform X1 [K07829]
Rras2 (110556050): ras-related protein R-Ras2 [K07830]
Mras (110548400): ras-related protein M-Ras [K07831]
Rala (110545330): ras-related protein Ral-A [K07834]
Ralb (110546412): ras-related protein Ral-B [K07835]
110545639: ADP-ribosylation factor 2 isoform X1 [K07937]
Arf1 (110552151): ADP-ribosylation factor 1 [K07937]
Arf6 (110556916): ADP-ribosylation factor 6 [K07941]
Fcer1g (110554451): high affinity immunoglobulin epsilon receptor subunit gamma [K07983]
Rapgef3 (110546167): rap guanine nucleotide exchange factor 3 [K08014]
Adcy1 (110555169): adenylate cyclase type 1 [K08041; EC 4.6.1.1]
Adcy2 (110550962): adenylate cyclase type 2 isoform X1 [K08042; EC 4.6.1.1]
Adcy3 (110555185): adenylate cyclase type 3 isoform X3 [K08043; EC 4.6.1.1]
Adcy4 (110556521): adenylate cyclase type 4 isoform X1 [K08044; EC 4.6.1.1]
Adcy5 (110547229): adenylate cyclase type 5 [K08045; EC 4.6.1.1]
Adcy6 (110559444): adenylate cyclase type 6 isoform X2 [K08046; EC 4.6.1.1]
Adcy7 (110560723): adenylate cyclase type 7 isoform X1 [K08047; EC 4.6.1.1]
Adcy8 (110561696): adenylate cyclase type 8 isoform X1 [K08048; EC 4.6.1.1]
Adcy9 (110545944): adenylate cyclase type 9 isoform X1 [K08049; EC 4.6.1.1]
Fcer1a (110565351): high affinity immunoglobulin epsilon receptor subunit alpha [K08089]
Ms4a2 (110564596): high affinity immunoglobulin epsilon receptor subunit beta isoform X1 [K08090]
Gab2 (110547318): GRB2-associated-binding protein 2 [K08091]
Lpar5 (110548577): lysophosphatidic acid receptor 5 [K08390]
Ralgds (110549995): ral guanine nucleotide dissociation stimulator isoform X1 [K08732]
Gab1 (110555404): GRB2-associated-binding protein 1 isoform X1 [K09593]
Agt (110555411): angiotensinogen isoform X3 [K09821]
Agpat2 (110550853): 1-acyl-sn-glycerol-3-phosphate acyltransferase beta [K13509; EC 2.3.1.51]
Agpat1 (110565390): 1-acyl-sn-glycerol-3-phosphate acyltransferase alpha [K13509; EC 2.3.1.51]
Agpat4 (110554856): 1-acyl-sn-glycerol-3-phosphate acyltransferase delta isoform X2 [K13523; EC 2.3.1.51, 2.3.1.-]
Agpat3 (110556089): 1-acyl-sn-glycerol-3-phosphate acyltransferase gamma isoform X1 [K13523; EC 2.3.1.51, 2.3.1.-]
Pla2g4a (110553491): cytosolic phospholipase A2 isoform X1 [K16342; EC 3.1.1.4]
Pla2g4b (110554755): cytosolic phospholipase A2 beta isoform X2 [K16342; EC 3.1.1.4]
Pla2g4e (110554759): cytosolic phospholipase A2 epsilon isoform X2 [K16342; EC 3.1.1.4]
Pla2g4d (110554765): LOW QUALITY PROTEIN: cytosolic phospholipase A2 delta [K16342; EC 3.1.1.4]
Pla2g4f (110554773): cytosolic phospholipase A2 zeta isoform X1 [K16342; EC 3.1.1.4]
Pdgfb (110557819): platelet-derived growth factor subunit B isoform X1 [K17386]
Shc2 (110551355): SHC-transforming protein 2 isoform X4 [K17447]
Shc3 (110559069): SHC-transforming protein 3 [K17448]
Shc4 (110550937): SHC-transforming protein 4 [K17449]
Cyth4 (110548451): cytohesin-4 isoform X1 [K18441]
Cyth1 (110550271): cytohesin-1 isoform X1 [K18441]
Cyth2 (110550488): cytohesin-2 [K18441]
Cyth3 (110557410): cytohesin-3 [K18441]
Agpat5 (110559348): 1-acyl-sn-glycerol-3-phosphate acyltransferase epsilon [K19007; EC 2.3.1.51]
Pik3cg (110565083): phosphatidylinositol 4,5-bisphosphate 3-kinase catalytic subunit gamma isoform isoform X1 [K21289; EC 2.7.1.153]
Pik3r5 (110551705): phosphoinositide 3-kinase regulatory subunit 5 isoform X1 [K21290]
Pik3r6 (110551706): phosphoinositide 3-kinase regulatory subunit 6 isoform X1 [K21290]
Dnm2 (110552460): dynamin-2 isoform X5 [K23484; EC 3.6.5.5]

The pathway described above: Phospholipase D signaling pathway - Meriones unguiculatus (Mongolian gerbil)
KEGG pathway mun04072
Class: Environmental Information Processing > Signal transduction
